Organism: Gallus gallus. Proteins placed by automatic annotation (unreviewed entries).

Sub-pathway: N-formimidoyl-L-glutamate from L-histidine
Step 1 of 3: histidine ammonia-lyase (EC 4.3.1.3). Genes: HAL (Q802A0)
  L-histidine = trans-urocanate + NH4(+) [RHEA:21232]

Pathway: L-histidine degradation into L-glutamate (amino-acid degradation) in Gallus gallus.
